Mitochondrial fatty acid beta-oxidation in Mola mola

Class: Lipid metabolism. Proteins placed by automatic annotation (unreviewed entries).

Member: long-chain-acyl-CoA dehydrogenase (EC 1.3.8.8). Genes: ENSMMOG00000019652.1 (A0A3Q3XNA3)
  hexanoyl-CoA + oxidized [electron-transfer flavoprotein] + H(+) = (2E)-hexenoyl-CoA + reduced [electron-transfer flavoprotein] [RHEA:43464]
  oxidized [electron-transfer flavoprotein] + hexadecanoyl-CoA + H(+) = (2E)-hexadecenoyl-CoA + reduced [electron-transfer flavoprotein] [RHEA:43448]
  tetradecanoyl-CoA + oxidized [electron-transfer flavoprotein] + H(+) = (2E)-tetradecenoyl-CoA + reduced [electron-transfer flavoprotein] [RHEA:47316]
  dodecanoyl-CoA + oxidized [electron-transfer flavoprotein] + H(+) = (2E)-dodecenoyl-CoA + reduced [electron-transfer flavoprotein] [RHEA:47296]
  decanoyl-CoA + oxidized [electron-transfer flavoprotein] + H(+) = (2E)-decenoyl-CoA + reduced [electron-transfer flavoprotein] [RHEA:48176]
  octanoyl-CoA + oxidized [electron-transfer flavoprotein] + H(+) = (2E)-octenoyl-CoA + reduced [electron-transfer flavoprotein] [RHEA:48180]
  eicosanoyl-CoA + oxidized [electron-transfer flavoprotein] + H(+) = (2E)-eicosenoyl-CoA + reduced [electron-transfer flavoprotein] [RHEA:47236]
  a long-chain 2,3-saturated fatty acyl-CoA + oxidized [electron-transfer flavoprotein] + H(+) = a long-chain (2E)-enoyl-CoA + reduced [electron-transfer flavoprotein] [RHEA:17721]
  oxidized [electron-transfer flavoprotein] + (9Z)-octadecenoyl-CoA + H(+) = (2E,9Z)-octadecadienoyl-CoA + reduced [electron-transfer flavoprotein] [RHEA:47300]
  octadecanoyl-CoA + oxidized [electron-transfer flavoprotein] + H(+) = (2E)-octadecenoyl-CoA + reduced [electron-transfer flavoprotein] [RHEA:47240]
  docosanoyl-CoA + oxidized [electron-transfer flavoprotein] + H(+) = (2E)-docosenoyl-CoA + reduced [electron-transfer flavoprotein] [RHEA:47228]
  (5Z)-tetradecenoyl-CoA + oxidized [electron-transfer flavoprotein] + H(+) = (2E,5Z)-tetradecadienoyl-CoA + reduced [electron-transfer flavoprotein] [RHEA:47448]
  tetracosanoyl-CoA + oxidized [electron-transfer flavoprotein] + H(+) = (2E)-tetracosenoyl-CoA + reduced [electron-transfer flavoprotein] [RHEA:47232]
Member: medium-chain acyl-CoA dehydrogenase (EC 1.3.8.7). Genes: ENSMMOG00000019486.1 (A0A3Q3X472)
  hexanoyl-CoA + oxidized [electron-transfer flavoprotein] + H(+) = (2E)-hexenoyl-CoA + reduced [electron-transfer flavoprotein] [RHEA:43464]
  tetradecanoyl-CoA + oxidized [electron-transfer flavoprotein] + H(+) = (2E)-tetradecenoyl-CoA + reduced [electron-transfer flavoprotein] [RHEA:47316]
  oxidized [electron-transfer flavoprotein] + hexadecanoyl-CoA + H(+) = (2E)-hexadecenoyl-CoA + reduced [electron-transfer flavoprotein] [RHEA:43448]
  dodecanoyl-CoA + oxidized [electron-transfer flavoprotein] + H(+) = (2E)-dodecenoyl-CoA + reduced [electron-transfer flavoprotein] [RHEA:47296]
  a medium-chain 2,3-saturated fatty acyl-CoA + oxidized [electron-transfer flavoprotein] + H(+) = a medium-chain (2E)-enoyl-CoA + reduced [electron-transfer flavoprotein] [RHEA:14477]
  pentanoyl-CoA + oxidized [electron-transfer flavoprotein] + H(+) = (2E)-pentenoyl-CoA + reduced [electron-transfer flavoprotein] [RHEA:43456]
  decanoyl-CoA + oxidized [electron-transfer flavoprotein] + H(+) = (2E)-decenoyl-CoA + reduced [electron-transfer flavoprotein] [RHEA:48176]
  octanoyl-CoA + oxidized [electron-transfer flavoprotein] + H(+) = (2E)-octenoyl-CoA + reduced [electron-transfer flavoprotein] [RHEA:48180]
